MapMan bin: Chromatin organisation > post-translational histone modification > histone deacetylation > HD1 histone deacetylase family > class-I histone deacetylase activities > HDA9-PWR deacetylation complex > deacetylase component HDA9
Species: Amborella trichopoda
Database: MapMan bin assignment (PLAZA 5.0)
Identifier: 12.3.2.1.1.1.1
Parent bin: Chromatin organisation > post-translational histone modification > histone deacetylation > HD1 histone deacetylase family > class-I histone deacetylase activities > HDA9-PWR deacetylation complex

Genes assigned to this bin (1):
- ATR0820G066
